Ruminococcus_torques (ChildrenGutMicrobialGEMs): Methane metabolism
Organism: Mediterraneibacter torques
3 reactions.

- D-fructose-1,6-bisphosphate <-> Glyceraldehyde3-phosphate + Glycerone-phosphate in the cyrosol. D-Fructose-1,6-bisphosphate D-glyceraldehyde-3-phosphate-lyase (EC 4.1.2.13), no gene assigned.
- ATP + D-fructose-6-phosphate <-> ADP + D-fructose-1,6-bisphosphate in the cyrosol. ATP:D-fructose-6-phosphate 1-phosphotransferase (EC 2.7.1.11), no gene assigned.
- H2O + D-fructose-1,6-bisphosphate -> H+ + Phosphate + D-fructose-6-phosphate in the cyrosol. D-Fructose-1,6-bisphosphate 1-phosphohydrolase (EC 3.1.3.11), no gene assigned.